# Cytoskeleton organisation > microfilament network > actin polymerisation > fimbrin actin-crosslinking factor

Organism: Carpinus fangiana
Source: MapMan bin assignment (PLAZA 5.0)

Genes assigned to this bin (3):
- Cfa025438
- Cfa014279
- Cfa020259

Identifier: 20.2.2.4
Parent bin: Cytoskeleton organisation > microfilament network > actin polymerisation
